Organism: Marinomonas communis. Proteins placed by automatic annotation (unreviewed entries).

Sub-pathway: (S)-dihydroorotate from bicarbonate
Step 1 of 3: carbamoyl-phosphate synthase (glutamine-hydrolyzing) (EC 6.3.5.5); glutaminase (EC 3.5.1.2). Genes: carA (C8D85_3086, A0A4R6X7R3)
  hydrogencarbonate + L-glutamine + 2 ATP + H2O = carbamoyl phosphate + L-glutamate + 2 ADP + phosphate + 2 H(+) [RHEA:18633]
  L-glutamine + H2O = L-glutamate + NH4(+) [RHEA:15889]
Step 1 of 3: carbamoyl-phosphate synthase (glutamine-hydrolyzing) (EC 6.3.5.5); carbamoyl-phosphate synthase (ammonia) (EC 6.3.4.16). Genes: carB (C8D85_3085, A0A4R6X3I9)
  hydrogencarbonate + L-glutamine + 2 ATP + H2O = carbamoyl phosphate + L-glutamate + 2 ADP + phosphate + 2 H(+) [RHEA:18633]
  hydrogencarbonate + NH4(+) + 2 ATP = carbamoyl phosphate + 2 ADP + phosphate + 2 H(+) [RHEA:18029]
Step 2 of 3: aspartate carbamoyltransferase (EC 2.1.3.2). Genes: pyrB (C8D85_1329, A0A4R6XDR9)
  carbamoyl phosphate + L-aspartate = N-carbamoyl-L-aspartate + phosphate + H(+) [RHEA:20013]
Step 3 of 3: dihydroorotase (EC 3.5.2.3). Genes: pyrC (C8D85_0435, A0A4V3DGN9)
  (S)-dihydroorotate + H2O = N-carbamoyl-L-aspartate + H(+) [RHEA:24296]

Sub-pathway: orotate from (S)-dihydroorotate (quinone route)
Step 1 of 1: dihydroorotate dehydrogenase (quinone) (EC 1.3.5.2). Genes: pyrD (C8D85_0945, A0A4R6XES7)
  (S)-dihydroorotate + a quinone = orotate + a quinol [RHEA:30187]

Sub-pathway: UMP from orotate
Step 1 of 2: orotate phosphoribosyltransferase (EC 2.4.2.10). Genes: pyrE (C8D85_1306, A0A4R6X9M5)
  orotidine 5'-phosphate + diphosphate = orotate + 5-phospho-alpha-D-ribose 1-diphosphate [RHEA:10380]
Step 2 of 2: orotidine-5'-phosphate decarboxylase (EC 4.1.1.23). Genes: pyrF (C8D85_2819, A0A4R6WZD9)
  orotidine 5'-phosphate + H(+) = UMP + CO2 [RHEA:11596]

Pathway: UMP biosynthesis via de novo pathway (pyrimidine metabolism) in Marinomonas communis.
